UMP biosynthesis via salvage pathway in Sula dactylatra

Class: Pyrimidine metabolism. Proteins placed by automatic annotation (unreviewed entries).

Sub-pathway: UMP from uridine
Step 1 of 1: uridine/cytidine kinase (EC 2.7.1.48). Genes: Uck1 (SULDAC_R03332, A0A850ZXM3), Uck2 (SULDAC_R04872, A0A851AC00), Uckl1_1 (SULDAC_R04806, A0A851ARZ4)
  uridine + ATP = UMP + ADP + H(+) [RHEA:16825]
  cytidine + ATP = CMP + ADP + H(+) [RHEA:24674]
Step 1 of 1: uridine/cytidine kinase (EC 2.7.1.48). Genes: Uckl1_0 (SULDAC_R10997, A0A851AAZ9)
  cytidine + ATP = CMP + ADP + H(+) [RHEA:24674]
  uridine + ATP = UMP + ADP + H(+) [RHEA:16825]
